# Butanoate metabolism - Thermoanaerobacter pseudethanolicus
KEGG pathway tpd00650
Organism: Thermoanaerobacter pseudethanolicus (Prokaryotes > Bacteria > Clostridia > Thermoanaerobacter)
Projected from a reference pathway through KEGG orthologs, so not all of it need apply to this organism.
Class: Metabolism > Carbohydrate metabolism

## Reactions
* Acetone <=> Propan-2-ol. Acetone + NADPH + H+ <=> Propan-2-ol + NADP+ (R01550, EC 1.1.1.80). Catalysed by isopropanol dehydrogenase (NADP+): Teth39_0218.
* Pyruvate => (S)-2-Acetolactate. (S)-2-Acetolactate + CO2 <=> 2 Pyruvate (R00226, EC 2.2.1.6). Catalysed by acetolactate synthase I/II/III large subunit: Teth39_0020; acetolactate synthase I/III small subunit: Teth39_0013.
* Pyruvate => Acetyl-CoA. 2 Reduced ferredoxin + Acetyl-CoA + CO2 + 2 H+ <=> 2 Oxidized ferredoxin + Pyruvate + CoA (R01196, EC 1.2.7.1, 1.2.7.11). Catalysed by 2-oxoglutarate/2-oxoacid ferredoxin oxidoreductase subunit alpha: Teth39_0465, Teth39_1150; 2-oxoglutarate/2-oxoacid ferredoxin oxidoreductase subunit beta: Teth39_0466, Teth39_1151; pyruvate-ferredoxin/flavodoxin oxidoreductase: Teth39_0289, Teth39_1842.
* Butanal => Butanoyl-CoA. Butanal + CoA + NAD+ <=> Butanoyl-CoA + NADH + H+ (R01172, EC 1.2.1.10). Catalysed by acetaldehyde dehydrogenase / alcohol dehydrogenase: Teth39_0206.
* Butanoyl-CoA <=> Butanoylphosphate. Butanoyl-CoA + Orthophosphate <=> CoA + Butanoylphosphate (R01174, EC 2.3.1.19). Catalysed by phosphate butyryltransferase: Teth39_0460, Teth39_0468.
* Butanoic acid <=> Butanoylphosphate. ATP + Butanoic acid <=> ADP + Butanoylphosphate (R01688, EC 2.7.2.7). Catalysed by butyrate kinase: Teth39_0459, Teth39_0462.
* Glutaconyl-1-CoA => Crotonoyl-CoA. Glutaconyl-1-CoA <=> Crotonoyl-CoA + CO2 (R03028, EC 1.3.8.6, 7.2.4.5). Catalysed by carboxybiotin decarboxylase: Teth39_0907; glutaconyl-CoA/methylmalonyl-CoA decarboxylase subunit gamma: Teth39_0307; glutaconyl-CoA/methylmalonyl-CoA decarboxylase subunit delta: Teth39_0306, Teth39_0906.
